Fatty acid activation in Thermus thermophilus HB8
Subsystem of EMBL GEMs Thermus thermophilus HB8, a genome-scale metabolic model of Thermus thermophilus HB8. It holds 3 reactions and 2 genes.
The model file names no subsystems; reactions are grouped by the subsystem or pathway that their identifiers have in BiGG, VMH, KEGG or MetaCyc, so a group may be only a fragment of its pathway.

- ATP + CoA + Hexadecanoate (n-C16:0) -> AMP + Palmitoyl-CoA (n-C16:0CoA) + Diphosphate in the cytosol. Fatty acid  CoA ligase  hexadecanoate (EC 6.2.1.3), encoded by YP_143714.1 or YP_144729.1.
- ATP + CoA + Hexadecenoate (n-C16:1) -> AMP + Hexadecenoyl-CoA (n-C16:1CoA) + Diphosphate in the cytosol. Fatty acid  CoA ligase  hexadecenoate, encoded by YP_144729.1.
- ATP + CoA + Octadecenoate (n-C18:1) -> AMP + Octadecenoyl-CoA (n-C18:1CoA) + Diphosphate in the cytosol. Fatty acid  CoA ligase  octadecenoate, encoded by YP_144729.1.